Pathway: Endocytosis - Pogona vitticeps (central bearded dragon)
KEGG pathway pvt04144
Organism: Pogona vitticeps (central bearded dragon) (Eukaryotes > Animals > Reptiles > Squamata)
Genes are placed on KEGG's reference pathway by orthology. The organism may not use every step.
Class: Cellular Processes > Transport and catabolism

Endocytosis is a mechanism for cells to remove ligands, nutrients, and plasma membrane (PM) proteins, and lipids from the cell surface, bringing them into the cell interior. Transmembrane proteins entering through clathrin-dependent endocytosis (CDE) have sequences in their cytoplasmic domains that bind to the APs (adaptor-related protein complexes) and enable their rapid removal from the PM. In addition to APs and clathrin, there are numerous accessory proteins including dynamin. Depending on the various proteins that enter the endosome membrane, these cargoes are sorted to distinct destinations. Some cargoes, such as nutrient receptors, are recycled back to the PM. Ubiquitylated membrane proteins, such as activated growth-factor receptors, are sorted into intraluminal vesicles and eventually end up in the lysosome lumen via multivesicular endosomes (MVEs). There are distinct mechanisms of clathrin-independent endocytosis (CIE) depending upon the cargo and the cell type.

Interactions and regulation (reference wiring, genes placed by orthology)
  Key: -> activation, -| inhibition, => induced expression, =| repressed expression, --- binding, -+- dissociation, ..> indirect effect, -/- lost interaction, ... state change.
  TGFBR1/TGFBR2/110090113 [TGFBR2] phosphorylates SMAD2
  the complex of SH3KBP1 + SH3GL2 group (SH3GL2, SH3GL3, SH3GL1, SH3GLB1, SH3GLB2) + CBL/CBLB/CBLC --- EGFR group (EGFR, PDGFRA, FGFR2, FGFR3, FGFR4, IGF1R)
  the complex of EPN2/EPN1/EPN3 + EPS15L1/EPS15 --- EGFR group
  the complex of CLTA group (CLTA, CLTB, CLTC, CLTCL1) + AP2A2 group (AP2A2, AP2A1, AP2B1, AP2M1, AP2S1) --- EHD2
  CBL group (CBL, CBLB, CBLC, NEDD4, NEDD4L, MDM2, TRAF6, RNF41, ITCH, SMURF2, SMURF1, WWP1) ubiquitinates EGFR group
  the complex of LDLRAP1/110086998 [LDLRAP1] + DAB2 --- LDLR
  The complex of GRK7 group (GRK7, GRK1, GRK3, GRK2, GRK5, GRK6, 110075170 [GRK4_5_6]) + ARRB1/ARRB2 phosphorylates CXCR4 group (CXCR4, 110084891 [CCR5], 110084892 [CCR5], 110085134 [CXCR2], 110085151 [CXCR2], 110085160 [CXCR2])
  RHOA/110081153 [RHOA] --- IL2RB/IL2RG/110088980 [IL2RA]
  SRC phosphorylates CAV1 group (CAV1, CAV2, 110078663 [CAV2], 110078681 [CAV3])
  VPS45 --- RBSN
  RBSN --- RAB4A; EHD1
  RAB4A --- RUFY1/RUFY2
  EHD1 --- RAB11FIP1 group (RAB11FIP1, RAB11FIP2, RAB11FIP5, 110077319 [RAB11FIP1_2_5])
  RAB11FIP1 group --- RAB11A/RAB11B/110091229 [RAB11A]
  CHMP5 --- VPS4B/VPS4A
  VPS4B/VPS4A --- VTA1
  CHMP7 --- CHMP4A/CHMP4B/CHMP4C
  CHMP4A/CHMP4B/CHMP4C --- PDCD6IP
  CHMP1A/CHMP1B --- the complex of VPS4B/VPS4A + VTA1; CHMP2A/CHMP2B
  HGS --- STAM2/STAM
  MVB12A/MVB12B --- PDCD6IP

Genes
  PIP5K1C (110072667): phosphatidylinositol 4-phosphate 5-kinase type-1 gamma [K00889; EC 2.7.1.68]
  PIP5K1A (110081456): phosphatidylinositol 4-phosphate 5-kinase type-1 alpha isoform X1 [K00889; EC 2.7.1.68]
  PIP5K1B (110085457): phosphatidylinositol 4-phosphate 5-kinase type-1 beta [K00889; EC 2.7.1.68]
  GRK7 (110078433): rhodopsin kinase [K00909; EC 2.7.11.14]
  GRK1 (110087761): rhodopsin kinase [K00909; EC 2.7.11.14]
  GRK3 (110083438): beta-adrenergic receptor kinase 2 isoform X1 [K00910; EC 2.7.11.15]
  GRK2 (110085629): beta-adrenergic receptor kinase 1 [K00910; EC 2.7.11.15]
  PLD1 (110079069): phospholipase D1 [K01115; EC 3.1.4.4]
  PLD2 (110082332): phospholipase D2 [K01115; EC 3.1.4.4]
  DNM1 (110078828): dynamin-1 isoform X1 [K01528; EC 3.6.5.5]
  HRAS (110074175): GTPase HRas [K02833]
  TRAF6 (110090250): TNF receptor-associated factor 6 [K03175; EC 2.3.2.27]
  HSPA8 (110078342): heat shock cognate 71 kDa protein [K03283]
  110081499: heat shock 70 kDa protein II-like [K03283]
  110089618: heat shock cognate 71 kDa protein-like isoform X1 [K03283]
  110084891: C-C chemokine receptor type 5-like [K04180]
  110084892: C-C chemokine receptor type 5-like [K04180]
  CXCR4 (110071869): C-X-C chemokine receptor type 4 [K04189]
  PARD3 (110082710): partitioning defective protein 3 [K04237]
  EGFR (110081594): epidermal growth factor receptor [K04361; EC 2.7.10.1]
  PDGFRA (110078407): LOW QUALITY PROTEIN: platelet-derived growth factor receptor alpha [K04363; EC 2.7.10.1]
  TGFBR2 (110086832): TGF-beta receptor type-2 [K04388; EC 2.7.11.30]
  110090113: TGF-beta receptor type-2-like [K04388; EC 2.7.11.30]
  CDC42 (110086811): cell division control protein 42 homolog isoform X1 [K04393]
  ARRB1 (110078149): beta-arrestin [K04439]
  ARRB2 (110082335): beta-arrestin [K04439]
  SMAD2 (110085053): mothers against decapentaplegic homolog 2 isoform X1 [K04500]
  RHOA (110076866): transforming protein RhoA [K04513]
  110081153: transforming protein RhoA-like [K04513]
  CLTA (110077844): clathrin light chain A isoform X1 [K04644]
  CLTB (110077720): clathrin light chain B [K04645]
  CLTC (110075547): clathrin heavy chain 1 [K04646]
  CLTCL1 (110090735): clathrin heavy chain 1-like [K04646]
  TGFBR1 (110086076): TGF-beta receptor type-1 isoform X1 [K04674; EC 2.7.11.30]
  SMURF2 (110073327): E3 ubiquitin-protein ligase SMURF2 [K04678; EC 2.3.2.26]
  SMURF1 (110087204): E3 ubiquitin-protein ligase SMURF1 [K04678; EC 2.3.2.26]
  ZFYVE9 (110076159): zinc finger FYVE domain-containing protein 9 [K04679]
  ZFYVE16 (110077328): zinc finger FYVE domain-containing protein 16 isoform X1 [K04679]
  STAM2 (110080832): signal transducing adaptor molecule [K04705]
  STAM (110085998): signal transducing adaptor molecule [K04705]
  CBL (110078535): E3 ubiquitin-protein ligase CBL [K04707; EC 2.3.2.27]
  110085134: C-X-C chemokine receptor type 2-like [K05050]
  110085151: C-X-C chemokine receptor type 2-like [K05050]
  110085160: C-X-C chemokine receptor type 1-like [K05050]
  110088980: interleukin-2 receptor subunit alpha-like [K05068]
  IL2RB (110075925): interleukin-2 receptor subunit beta [K05069]
  IL2RG (110080214): cytokine receptor common subunit gamma [K05070]
  IGF1R (110072986): insulin-like growth factor 1 receptor isoform X1 [K05087; EC 2.7.10.1]
  FGFR2 (110075320): fibroblast growth factor receptor 2 isoform X1 [K05093; EC 2.7.10.1]
  FGFR3 (110085587): fibroblast growth factor receptor 3 isoform X1 [K05094; EC 2.7.10.1]
  FGFR4 (110077562): fibroblast growth factor receptor 4 [K05095; EC 2.7.10.1]
  ITCH (110085919): E3 ubiquitin-protein ligase Itchy homolog isoform X1 [K05632; EC 2.3.2.26]
  WWP1 (110085122): NEDD4-like E3 ubiquitin-protein ligase WWP1 isoform X1 [K05633; EC 2.3.2.26]
  SRC (110076767): proto-oncogene tyrosine-protein kinase Src isoform X1 [K05704; EC 2.7.10.2]
  GIT1 (110084268): G protein-coupled receptor kinase interactor 1 [K05737]
  ARPC5 (110079769): actin-related protein 2/3 complex subunit 5 [K05754]
  ARPC5L (110082940): actin-related protein 2/3 complex subunit 5-like protein [K05754]
  ARPC3 (110083892): actin-related protein 2/3 complex subunit 3 [K05756]
  ARPC1A (110087194): actin-related protein 2/3 complex subunit 1A [K05757]
  ARPC1B (110087197): actin-related protein 2/3 complex subunit 1B [K05757]
  ARPC2 (110085126): actin-related protein 2/3 complex subunit 2 [K05758]
  PRKCI (110079058): protein kinase C iota type [K06069; EC 2.7.11.13]
  PARD6B (110071804): partitioning defective 6 homolog beta [K06093]
  PARD6G (110072888): partitioning defective 6 homolog gamma [K06093]
  PARD6A (110088852): partitioning defective 6 homolog alpha [K06093]
  CAV1 (110077030): caveolin-1 isoform X1 [K06278]
  TFRC (110091399): transferrin receptor protein 1 isoform X1 [K06503]
  IGF2R (110087416): cation-independent mannose-6-phosphate receptor isoform X1 [K06564]
  MDM2 (110075109): E3 ubiquitin-protein ligase Mdm2 [K06643; EC 2.3.2.27]
  110070132: H-2 class I histocompatibility antigen, Q9 alpha chain-like [K06751]
  110070237: LOW QUALITY PROTEIN: H-2 class I histocompatibility antigen, Q10 alpha chain-like [K06751]
  110070238: H-2 class I histocompatibility antigen, alpha chain-like isoform X1 [K06751]
  110070443: major histocompatibility complex class I-related gene protein-like [K06751]
  110070500: H-2 class I histocompatibility antigen, Q9 alpha chain-like isoform X1 [K06751]
  110070502: class I histocompatibility antigen, F10 alpha chain-like [K06751]
  110070512: class I histocompatibility antigen, F10 alpha chain-like [K06751]
  110070513: major histocompatibility complex class I-related gene protein-like [K06751]
  110070638: H-2 class I histocompatibility antigen, Q9 alpha chain-like [K06751]
  110070639: major histocompatibility complex class I-related gene protein-like isoform X1 [K06751]
  110070854: class I histocompatibility antigen, F10 alpha chain-like [K06751]
  110070857: H-2 class I histocompatibility antigen, Q9 alpha chain-like [K06751]
  110070870: major histocompatibility complex class I-related gene protein-like [K06751]
  110070879: major histocompatibility complex class I-related gene protein-like [K06751]
  110070923: H-2 class I histocompatibility antigen, Q9 alpha chain-like [K06751]
  110071115: H-2 class I histocompatibility antigen, Q9 alpha chain-like isoform X1 [K06751]
  110071191: HLA class I histocompatibility antigen, Cw-18 alpha chain-like [K06751]
  110071239: class I histocompatibility antigen, F10 alpha chain-like [K06751]
  110071255: class I histocompatibility antigen, F10 alpha chain-like [K06751]
  110071499: major histocompatibility complex class I-related gene protein-like [K06751]
  110081831: ras-related protein Rab-35-like [K07876]
  RAB35 (110088954): ras-related protein Rab-35 isoform X1 [K07876]
  RAB4A (110075384): Ras-related protein Rab-4A [K07879]
  RAB5A (110086461): ras-related protein Rab-5A [K07887]
  RAB5B (110073523): ras-related protein Rab-5B [K07888]
  RAB5C (110074881): ras-related protein Rab-5C [K07889]
  RAB31 (110078915): Ras-related protein Rab-22 [K07891]
  RAB22A (110081094): Ras-related protein Rab-22 [K07891]
  110078636: ras-related protein Rab-7a-like isoform X1 [K07897; EC 3.6.5.2]
  RAB7A (110081407): ras-related protein Rab-7a [K07897; EC 3.6.5.2]
  RAB8A (110072550): ras-related protein Rab-8A [K07901]
  RAB10 (110090552): ras-related protein Rab-10 [K07903]
  RAB11A (110085481): ras-related protein Rab-11A [K07904]
  110091229: ras-related protein Rab-11A-like [K07904]
  RAB11B (110072478): ras-related protein Rab-11B [K07905]
  ARF1 (110085103): ADP-ribosylation factor 1 [K07937]
  ARF3 (110074869): ADP-ribosylation factor 3 isoform X1 [K07938]
  ARF4 (110082399): ADP-ribosylation factor 4 [K07939]
  110075617: ADP-ribosylation factor 6-like isoform X1 [K07941]
  ARF6 (110089157): ADP-ribosylation factor 6 [K07941]
  110075170: G protein-coupled receptor kinase 5-like isoform X1 [K08291; EC 2.7.11.16]
  GRK5 (110075316): G protein-coupled receptor kinase 5 [K08291; EC 2.7.11.16]
  GRK6 (110077405): G protein-coupled receptor kinase 6 isoform X1 [K08291; EC 2.7.11.16]
  DNAJC6 (110085685): DnaJ homolog subfamily C member 6 [K09526]
  PML (110084440): protein PML isoform X1 [K10054; EC 2.3.2.-]
  CAPZA1 (110072346): F-actin-capping protein subunit alpha-1 [K10364]
  CAPZA2 (110077031): F-actin-capping protein subunit alpha-2 [K10364]
  CAPZB (110073206): F-actin-capping protein subunit beta isoform X1 [K10365]
  KIF5A (110070773): LOW QUALITY PROTEIN: kinesin heavy chain [K10396; EC 5.6.1.3]
  KIF5C (110074925): kinesin heavy chain [K10396; EC 5.6.1.3]
  KIF5B (110082811): kinesin-1 heavy chain isoform X1 [K10396; EC 5.6.1.3]
  NEDD4 (110074532): E3 ubiquitin-protein ligase NEDD4 [K10591; EC 2.3.2.26]
  SH3GL2 (110070765): endophilin-A [K11247]
  SH3GL3 (110077307): endophilin-A [K11247]
  SH3GL1 (110079321): endophilin-A [K11247]
  SH3GLB1 (110079455): endophilin-B1 [K11248]
  AP2A2 (110074185): AP-2 complex subunit alpha-2 isoform X1 [K11824]
  AP2A1 (110079132): AP-2 complex subunit alpha-1 isoform X1 [K11824]
  AP2B1 (110084545): AP-2 complex subunit beta-1 [K11825]
  AP2M1 (110090050): AP-2 complex subunit mu-1 [K11826]
  AP2S1 (110075632): AP-2 complex subunit sigma-1 [K11827]
  USP8 (110077229): ubiquitin carboxyl-terminal hydrolase 8 isoform X1 [K11839; EC 3.4.19.12]
  STAMBP (110072084): STAM-binding protein [K11866; EC 3.4.19.12]
  RNF41 (110074730): E3 ubiquitin-protein ligase NRDP1 [K11981; EC 2.3.2.27]
  HGS (110090507): hepatocyte growth factor-regulated tyrosine kinase substrate [K12182]
  TSG101 (110088542): tumor susceptibility gene 101 protein isoform X1 [K12183]
  VPS28 (110090976): vacuolar protein sorting-associated protein 28 homolog [K12184]
  VPS37A (110077891): vacuolar protein sorting-associated protein 37A isoform X1 [K12185]
  VPS37C (110078338): vacuolar protein sorting-associated protein 37C [K12185]
  VPS37B (110083828): vacuolar protein sorting-associated protein 37B [K12185]
  VPS37D (110084520): vacuolar protein sorting-associated protein 37D [K12185]
  MVB12A (110071578): ESCRT-I complex subunit MVB12 [K12186]
  MVB12B (110082972): ESCRT-I complex subunit MVB12 [K12186]
  SNF8 (110090876): vacuolar-sorting protein SNF8 [K12188]
  VPS25 (110080316): vacuolar protein-sorting-associated protein 25 [K12189]
  VPS36 (110076112): vacuolar protein-sorting-associated protein 36 isoform X1 [K12190]
  CHMP2A (110091310): charged multivesicular body protein 2a [K12191]
  CHMP2B (110088615): charged multivesicular body protein 2b [K12192]
  CHMP4A (110088295): charged multivesicular body protein 4a [K12194]
  CHMP4B (110090564): charged multivesicular body protein 4b [K12194]
  CHMP6 (110090071): charged multivesicular body protein 6 isoform X1 [K12195]
  VPS4B (110075420): vacuolar protein sorting-associated protein 4B [K12196]
  VPS4A (110076255): vacuolar protein sorting-associated protein 4A [K12196]
  CHMP1A (110076249): charged multivesicular body protein 1a [K12197]
  CHMP1B (110086647): LOW QUALITY PROTEIN: charged multivesicular body protein 1b-2-like [K12197]
  CHMP5 (110090575): charged multivesicular body protein 5 [K12198]
  VTA1 (110090453): vacuolar protein sorting-associated protein VTA1 [K12199]
  PDCD6IP (110083559): programmed cell death 6-interacting protein [K12200]
  EHD2 (110075716): EH domain-containing protein 2 [K12469]
  SH3KBP1 (110076718): SH3 domain-containing kinase-binding protein 1 [K12470]
  EPN2 (110070368): epsin [K12471]
  EPN1 (110081776): epsin [K12471]
  EPN3 (110091156): epsin [K12471]
  EPS15L1 (110072671): epidermal growth factor receptor substrate 15 [K12472]
  EPS15 (110076171): epidermal growth factor receptor substrate 15 [K12472]
  LDLR (110077953): low-density lipoprotein receptor [K12473]
  LDLRAP1 (110084150): low density lipoprotein receptor adapter protein 1 [K12474]
  110086998: low density lipoprotein receptor adapter protein 1 [K12474]
  DAB2 (110080065): disabled homolog 2 [K12475]
  EHD4 (110079030): EH domain-containing protein 4 [K12477]
  EEA1 (110091748): early endosome antigen 1 [K12478]
  VPS45 (110081515): vacuolar protein sorting-associated protein 45 [K12479]
  RABEP1 (110088437): Rab GTPase-binding effector protein 1 [K12480]
  RBSN (110083916): rabenosyn-5 [K12481]
  RUFY1 (110073479): RUN and FYVE domain-containing protein 1/2 [K12482]
  RUFY2 (110086781): RUN and FYVE domain-containing protein 1/2 [K12482]
  EHD1 (110091109): EH domain-containing protein 1-like [K12483]
  RAB11FIP1 (110075169): Rab11 family-interacting protein 1/2/5 [K12484]
  RAB11FIP2 (110075319): Rab11 family-interacting protein 1/2/5 [K12484]
  110077319: Rab11 family-interacting protein 1/2/5 [K12484]
  RAB11FIP5 (110079813): Rab11 family-interacting protein 1/2/5 [K12484]
  RAB11FIP4 (110073967): Rab11 family-interacting protein 3/4 [K12485]
  RAB11FIP3 (110089483): Rab11 family-interacting protein 3/4 [K12485]
  SMAP1 (110075023): stromal membrane-associated protein [K12486]
  SMAP2 (110089682): stromal membrane-associated protein [K12486]
  GIT2 (110083429): G protein-coupled receptor kinase interactor 2 [K12487]
  110073326: Arf-GAP with SH3 domain, ANK repeat and PH domain-containing protein [K12488]
  ASAP2 (110080589): Arf-GAP with SH3 domain, ANK repeat and PH domain-containing protein [K12488]
  ASAP3 (110086154): Arf-GAP with SH3 domain, ANK repeat and PH domain-containing protein [K12488]
  ASAP1 (110088849): Arf-GAP with SH3 domain, ANK repeat and PH domain-containing protein [K12488]
  ACAP3 (110073126): arf-GAP with coiled-coil, ANK repeat and PH domain-containing protein 3 [K12489]
  ACAP1 (110082377): arf-GAP with coiled-coil, ANK repeat and PH domain-containing protein 1 [K12489]
  ACAP2 (110087098): arf-GAP with coiled-coil, ANK repeat and PH domain-containing protein 2 [K12489]
  ARAP3 (110082024): Arf-GAP with Rho-GAP domain, ANK repeat and PH domain-containing protein 3 [K12490]
  ARFGAP1 (110087582): ADP-ribosylation factor GTPase-activating protein 1 [K12492]
  ARFGAP2 (110081933): ADP-ribosylation factor GTPase-activating protein 2/3 [K12493]
  ARFGAP3 (110087158): ADP-ribosylation factor GTPase-activating protein 2/3 [K12493]
  PSD4 (110072244): PH and SEC7 domain-containing protein [K12494]
  PSD (110077786): PH and SEC7 domain-containing protein [K12494]
  PSD2 (110082125): PH and SEC7 domain-containing protein [K12494]
  PSD3 (110083193): PH and SEC7 domain-containing protein [K12494]
  IQSEC3 (110076700): IQ motif and SEC7 domain-containing protein [K12495]
  IQSEC1 (110081614): IQ motif and SEC7 domain-containing protein [K12495]
  IQSEC2 (110089203): IQ motif and SEC7 domain-containing protein [K12495]
  AMPH (110076213): amphiphysin [K12562]
  BIN1 (110085312): amphiphysin [K12562]
  CAV2 (110077035): caveolin-2 [K12958]
  110078663: caveolin-2-like [K12958]
  110078681: caveolin-3-like [K12959]
  NEDD4L (110085068): E3 ubiquitin-protein ligase NEDD4-like isoform X1 [K13305; EC 2.3.2.26]
  110073776: riboflavin-binding protein-like isoform X1 [K13649]
  110078082: folate receptor gamma-like isoform X1 [K13649]
  RTBDN (110087513): retbindin isoform X1 [K13649]
  PIP5KL1 (110078836): phosphatidylinositol 4-phosphate 5-kinase-like protein 1 isoform X1 [K13712; EC 2.7.1.68]
  CHMP7 (110072187): charged multivesicular body protein 7 [K15053]
  110069801: actin-related protein 2-B-like [K17260]
  ACTR2 (110084211): actin-related protein 2 [K17260]
  AGAP2 (110074388): arf-GAP with GTPase, ANK repeat and PH domain-containing protein 2 isoform X1 [K17848]
  SNX2 (110077533): sorting nexin-2 isoform X1 [K17917]
  SNX1 (110086856): sorting nexin-1 [K17917]
  SNX12 (110080181): sorting nexin-12 [K17918]
  SNX3 (110083151): sorting nexin-3 [K17918]
  SNX4 (110090116): sorting nexin-4 [K17919]
  SNX6 (110089302): sorting nexin-6 [K17920]
  SNX5 (110090780): sorting nexin-5 [K17920]
  ARAP1 (110078095): Arf-GAP with Rho-GAP domain, ANK repeat and PH domain-containing protein 1 [K18439]
  ARAP2 (110086297): Arf-GAP with Rho-GAP domain, ANK repeat and PH domain-containing protein 2 [K18440]
  CYTH4 (110075951): cytohesin [K18441]
  CYTH2 (110078512): cytohesin [K18441]
  CYTH3 (110082229): cytohesin [K18441]
  CYTH1 (110090338): cytohesin [K18441]
  ARFGEF2 (110071789): brefeldin A-inhibited guanine nucleotide-exchange protein [K18442]
  ARFGEF1 (110089375): brefeldin A-inhibited guanine nucleotide-exchange protein [K18442]
  GBF1 (110077758): Golgi-specific brefeldin A-resistance guanine nucleotide exchange factor 1 [K18443]
  WASHC1 (110076673): WASH complex subunit 1 [K18461]
  WASHC3 (110084780): WASH complex subunit 3 [K18463]
  WASHC5 (110090754): WASH complex subunit 5 [K18464]
  WASHC4 (110070603): WASH complex subunit 4 [K18465]
  VPS26B (110078218): vacuolar protein sorting-associated protein 26A/B [K18466]
  VPS26A (110086785): vacuolar protein sorting-associated protein 26A/B [K18466]
  110070886: vacuolar protein sorting-associated protein 29 [K18467]
  VPS29 (110083851): vacuolar protein sorting-associated protein 29 [K18467]
  VPS35 (110076325): vacuolar protein sorting-associated protein 35 [K18468]
  ACTR3 (110071854): actin-related protein 3 [K18584]
  ACTR3B (110071914): actin-related protein 3B isoform X1 [K18584]
  PRKCZ (110091005): protein kinase C zeta type isoform X1 [K18952; EC 2.7.11.13]
  SPART (110074015): spartin [K19366]
  SPG21 (110089263): maspardin [K19367]
  ZFYVE27 (110089171): protrudin [K19368]
  WIPF3 (110072217): WAS/WASL-interacting protein [K19475]
  WIPF1 (110085214): WAS/WASL-interacting protein [K19475]
  WIPF2 (110085561): WAS/WASL-interacting protein [K19475]
  IST1 (110076305): vacuolar protein sorting-associated protein IST1 [K19476]
  SH3GLB2 (110079693): endophilin-B2 [K21269]
  CBLB (110087890): E3 ubiquitin-protein ligase CBL-B isoform X1 [K22517; EC 2.3.2.27]
  CBLC (110089435): E3 ubiquitin-protein ligase CBL-C [K22518; EC 2.3.2.27]
  DNM2 (110078022): dynamin-2 isoform X1 [K23484; EC 3.6.5.5]
  110080639: neural Wiskott-Aldrich syndrome protein-like isoform X1 [K23612]
  WASL (110084069): LOW QUALITY PROTEIN: neural Wiskott-Aldrich syndrome protein [K23612]
  CHMP4C (110075883): charged multivesicular body protein 4c [K24782]
